# RNA biosynthesis > RNA polymerase II-dependent transcription > RNA polymerase-II assembly and nuclear import > nuclear import factor (RIMA)

Organism: Salvia bowleyana
Source: MapMan bin assignment (PLAZA 5.0)

Genes assigned to this bin (1):
- SalBow7G3942

Identifier: 15.3.1.2
Parent bin: RNA biosynthesis > RNA polymerase II-dependent transcription > RNA polymerase-II assembly and nuclear import
